Organism: Paenibacillus contaminans. Proteins placed by automatic annotation (unreviewed entries).

Other members. Genes: DQG23_07100 (A0A329MR82)

Pathway: hopanoid biosynthesis (secondary metabolite biosynthesis) in Paenibacillus contaminans.
